EMBL GEMs Dyella jiangningensis SBZ 3 12: Pentose phosphate pathway
Organism: Dyella jiangningensis SBZ 3 12
14 reactions and 15 genes.
The model file names no subsystems; reactions are grouped by the subsystem or pathway that their identifiers have in BiGG, VMH, KEGG or MetaCyc, so a group may be only a fragment of its pathway.

1. Glucose 6-phosphate dehydrogenase (G6PDH2r), EC 1.1.1.49
   D-Glucose 6-phosphate + Nicotinamide adenine dinucleotide phosphate <=> 6-phospho-D-glucono-1,5-lactone + H+ + Nicotinamide adenine dinucleotide phosphate - reduced  (cytosol)
   Genes: WP_038624516.1 or WP_038624963.1

2. 6-phosphogluconolactonase (PGL), EC 3.1.1.31
   6-phospho-D-glucono-1,5-lactone + H2O => 6-Phospho-D-gluconate + H+  (cytosol)
   Genes: WP_038624961.1

3. 6-phosphogluconate dehydratase (EDD), EC 4.2.1.12
   6-Phospho-D-gluconate => 2-Dehydro-3-deoxy-D-gluconate 6-phosphate + H2O  (cytosol)
   Genes: WP_038622553.1

4. 2-dehydro-3-deoxy-phosphogluconate aldolase (EDA), EC 4.1.2.55
   2-Dehydro-3-deoxy-D-gluconate 6-phosphate => Glyceraldehyde 3-phosphate + Pyruvate  (cytosol)
   Genes: WP_038622551.1

5. Transaldolase (TALA), EC 2.2.1.2
   Glyceraldehyde 3-phosphate + Sedoheptulose 7-phosphate <=> D-Erythrose 4-phosphate + D-Fructose 6-phosphate  (cytosol)
   Genes: WP_038618009.1 or WP_038624720.1

6. Sedoheptulose 1,7-bisphosphate D-glyceraldehyde-3-phosphate-lyase (FBA3), EC 4.1.2.13
   Sedoheptulose 1,7-bisphosphate <=> Dihydroxyacetone phosphate + D-Erythrose 4-phosphate  (cytosol)

7. Transketolase (TKT2), EC 2.2.1.1
   D-Erythrose 4-phosphate + D-Xylulose 5-phosphate <=> D-Fructose 6-phosphate + Glyceraldehyde 3-phosphate  (cytosol)
   Genes: WP_038615126.1 or WP_038618012.1

8. Transketolase (TKT1), EC 2.2.1.1
   Alpha-D-Ribose 5-phosphate + D-Xylulose 5-phosphate <=> Glyceraldehyde 3-phosphate + Sedoheptulose 7-phosphate  (cytosol)
   Genes: WP_038615126.1 or WP_038618012.1

9. Phosphofructokinase (s7p) (PFK_3), EC 2.7.1.11
   ATP + Sedoheptulose 7-phosphate => ADP + H+ + Sedoheptulose 1,7-bisphosphate  (cytosol)
   Genes: WP_038623249.1

10. Phosphogluconate dehydrogenase (GND), EC 1.1.1.44
   6-Phospho-D-gluconate + Nicotinamide adenine dinucleotide phosphate => CO2 + Nicotinamide adenine dinucleotide phosphate - reduced + D-Ribulose 5-phosphate  (cytosol)
   Genes: WP_038618015.1 or WP_038622191.1

11. Ribulose 5-phosphate 3-epimerase (RPE), EC 5.1.3.1
   D-Ribulose 5-phosphate <=> D-Xylulose 5-phosphate  (cytosol)
   Genes: WP_038623320.1

12. Ribose-5-phosphate isomerase (RPI), EC 5.3.1.6
   Alpha-D-Ribose 5-phosphate <=> D-Ribulose 5-phosphate  (cytosol)
   Genes: WP_038623378.1

13. Glucose 6 phosphate isomerase (G6PI), EC 5.3.1.9
   D-Glucose 6-phosphate <=> Beta D glucose 6 phosphate  (cytosol)
   Genes: WP_038616455.1

14. Beta-D-Glucose-6-phosphate NADP+ 1-oxoreductase (G6PBDH), EC 1.1.1.49
   Nicotinamide adenine dinucleotide phosphate + Beta D glucose 6 phosphate => 6-phospho-D-glucono-1,5-lactone + H+ + Nicotinamide adenine dinucleotide phosphate - reduced  (cytosol)
   Genes: WP_038624963.1

Genes: WP_038622551.1, WP_038622553.1, WP_038624963.1, WP_038624516.1, WP_038616455.1, WP_038618015.1, WP_038622191.1, WP_038623249.1, WP_038624961.1, WP_038623320.1, WP_038623378.1, WP_038618009.1, WP_038624720.1, WP_038615126.1, WP_038618012.1